Gut microbiome atlas model msp_0922: Inositol phosphate metabolism
Organism: unclassified Ruminococcaceae (metagenomic species pangenome msp_0922)
3 reactions.
The model file names no subsystems; reactions are grouped by the subsystem or pathway that their identifiers have in BiGG, VMH, KEGG or MetaCyc, so a group may be only a fragment of its pathway.

1. myo-Inositol 1-phosphate phosphahydrolase, EC 3.1.3.25
   H2O + Inositol 1-phosphate -> Phosphate + H+ + L-Inositol  (cytosol)

2. myo-Inositol 4-phosphate phosphahydrolase, EC 3.1.3.25
   H2O + Inositol 4-phosphate -> Phosphate + H+ + L-Inositol  (cytosol)

3. rxn12147, EC 3.7.1.-, 3.7.1.22
   H2O + DKDI -> H+ + 5-Deoxy glucuronic acid  (cytosol)